One subsystem of Chlorella Ohadii GEM (fayazsoleymani/c_ohadii_GEM), a genome-scale metabolic model of Chlorella ohadii: 3 reactions and 3 genes.

1. C33-phthiodiolenone A reductase
   C33-phthiodiolenone A + H+ + NADPH -> C33-phthiodiolone A + NADP+  (mitochondrion)
   Genes: KAI7842589.1

2. nitroglycerin reductase (1,3-dinitroglycerol-forming);nitroglycerin reductase (1,3-dinitroglycerol forming)
   nitroglycerin + NADH-P-OR-NOP -> 1,3-dinitroglycerol + NAD-P-OR-NOP + nitrite  (cytoplasm)
   Genes: KAI7840908.1

3. arginyl-tRNA--protein transferase, EC 2.3.2.8
   Charged-ARG-tRNAs + General-Protein-Substrates -> ARG-tRNAs + Protein-N-terminal-L-Arginine  (cytoplasm)
   Genes: KAI7844474.1

Genes: KAI7842589.1, KAI7840908.1, KAI7844474.1

Subsystem: mRNA capping I